Carbohydrate-active enzymes of one genome, by CAZy family (locus or protein name [GenBank protein]).
Glycoside Hydrolases (GH) in 53 proteins; GlycosylTransferases (GT) in 40 proteins; Carbohydrate Esterases (CE) in 6 proteins; Carbohydrate-Binding Modules (CBM) in 8 proteins

GH1 (4): BWI84_09970 [AUY83424.1]; BWI84_08925 [AUY80428.1]; BWI84_16670 [AUY81816.1]; BWI84_03885 [AUY79535.1]
GH2 (3): BWI84_16065 [AUY81706.1]; BWI84_23490 (LacZ) [AUY83039.1]; BWI84_07425 [AUY80172.1]
GH3 (2): BWI84_19135 [AUY82253.1]; BWI84_13020 [AUY81156.1]
GH4 (2): BWI84_01670 [AUY79149.1]; BWI84_15150 [AUY81541.1]
GH8 (1): BWI84_05030 [AUY79739.1]
GH13 (4): BWI84_04750 [AUY79689.1]; BWI84_18095 [AUY82069.1]; BWI84_14150 [AUY81359.1]; BWI84_00990 (TreC) [AUY79023.1]
GH23 (4): BWI84_18770 (EmtA) [AUY82188.1]; BWI84_00250 [AUY78896.1]; BWI84_08565 [AUY80363.1]; BWI84_10655 [AUY80729.1]
GH23+CBM50+CBM50 (1): BWI84_24245 [AUY83164.1]
GH24 (3): BWI84_17730 [AUY82001.1]; BWI84_16450 [AUY81777.1]; BWI84_21090 [AUY82610.1]
GH25 (1): BWI84_13180 [AUY81187.1]
GH31 (2): BWI84_03025 [AUY79390.1]; BWI84_04260 [AUY79601.1]
GH32 (2): BWI84_08515 [AUY80354.1]; BWI84_11645 [AUY80910.1]
GH36 (1): BWI84_08525 [AUY80356.1]
GH37 (2): BWI84_18750 (TreA) [AUY82184.1]; BWI84_05105 (TreF) [AUY79751.1]
GH38 (1): BWI84_21510 [AUY82684.1]
GH63 (1): BWI84_07445 [AUY80176.1]
GH65 (1): BWI84_18060 [AUY82062.1]
GH73 (1): BWI84_19265 (FlgJ) [AUY82279.1]
GH77 (1): BWI84_05680 [AUY79856.1]
GH102 (1): BWI84_09450 [AUY80515.1]
GH103 (1): BWI84_10045 [AUY80628.1]
GH104 (1): BWI84_11845 [AUY80945.1]
GH186 (2): BWI84_19425 (MdoG) [AUY83508.1]; BWI84_17340 (MdoD) [AUY81928.1]
GHnc (7): BWI84_26100 [AUY83662.1]; BWI84_26440 [AUY83728.1]; BWI84_28200 [AUY84034.1]; BWI84_28285 [AUY84050.1]; BWI84_27890 [AUY83975.1]; BWI84_04755 [AUY79690.1]; BWI84_19185 [AUY82263.1]
GT1 (1): BWI84_25740 [AUY83615.1]
GT2 (10): BWI84_13510 [AUY81250.1]; BWI84_04460 [AUY79638.1]; BWI84_23405 [AUY83024.1]; BWI84_04425 [AUY79631.1]; BWI84_13415 [AUY81232.1]; BWI84_19570 (PgaC) [AUY82332.1]; BWI84_05020 (BcsA) [AUY79737.1]; BWI84_19420 [AUY82310.1]; BWI84_13395 [AUY81228.1]; BWI84_12455 [AUY81056.1]
GT4 (4): BWI84_13405 (WcaC) [AUY81230.1]; BWI84_13470 (WcaL) [AUY81242.1]; BWI84_04395 [AUY79625.1]; BWI84_13440 (WcaI) [AUY81237.1]
GT5 (1): BWI84_05600 [AUY79841.1]
GT8 (3): BWI84_04405 [AUY79627.1]; BWI84_04420 [AUY79630.1]; BWI84_04410 [AUY79628.1]
GT9 (3): BWI84_04440 [AUY79634.1]; BWI84_04435 [AUY79633.1]; BWI84_04390 [AUY79624.1]
GT19 (1): BWI84_24405 [AUY83187.1]
GT20 (1): BWI84_14310 [AUY81387.1]
GT26 (1): BWI84_03495 [AUY79467.1]
GT28 (1): BWI84_24890 (MurG) [AUY83280.1]
GT30 (1): BWI84_04385 [AUY79623.1]
GT35 (2): BWI84_05605 [AUY79842.1]; BWI84_05675 [AUY79855.1]
GT51 (4): BWI84_10855 [AUY80768.1]; BWI84_24575 (MrcB) [AUY83220.1]; BWI84_06715 [AUY80042.1]; BWI84_05810 [AUY79880.1]
GT56 (1): BWI84_03505 [AUY79469.1]
GT83 (1): BWI84_12440 [AUY81053.1]
GT119 (2): BWI84_22010 [AUY82771.1]; BWI84_24895 [AUY83281.1]
GT120 (1): BWI84_03500 [AUY79468.1]
GT121 (1): BWI84_04430 [AUY79632.1]
GTnc (1): BWI84_13535 [AUY81254.1]
CE4+GH153 (1): BWI84_19565 (PgaB) [AUY82331.1]
CE8 (1): BWI84_21285 [AUY82648.1]
CE9 (2): BWI84_07755 (NagA) [AUY80231.1]; BWI84_21800 [AUY82737.1]
CE11 (1): BWI84_24860 [AUY83274.1]
CEnc (1): BWI84_00770 [AUY83357.1]
CBM34+GH13 (1): BWI84_23200 [AUY82987.1]
CBM48+GH13 (2): BWI84_05585 (GlgB) [AUY79838.1]; BWI84_05590 (GlgX) [AUY79839.1]
CBM50 (4): BWI84_10220 [AUY80658.1]; BWI84_14510 [AUY81424.1]; BWI84_09115 [AUY80463.1]; BWI84_09815 (NlpD) [AUY80586.1]

The entry described above is Escherichia coli 13KWH46.